# D-Amino acid metabolism - Lysobacter capsici
KEGG pathway lcp00470
Organism: Lysobacter capsici (Prokaryotes > Bacteria > other Gammaproteobacteria > Lysobacter)
Projected from a reference pathway through KEGG orthologs, so not all of it need apply to this organism.
Class: Metabolism > Metabolism of other amino acids

## Hydroxyproline degradation, trans-4-hydroxy-L-proline => 2-oxoglutarate (module M00948, complete in this genome)
1. Hydroxyproline <=> cis-4-Hydroxy-D-proline (R03296, EC 5.1.1.8). Catalysed by 4-hydroxyproline epimerase: LC55x_4766.
2. cis-4-Hydroxy-D-proline => 1-Pyrroline-4-hydroxy-2-carboxylate. cis-4-Hydroxy-D-proline + Acceptor <=> 1-Pyrroline-4-hydroxy-2-carboxylate + Reduced acceptor (R11428, EC 1.5.99.-). Catalysed by D-hydroxyproline dehydrogenase subunit beta: LC55x_4765; D-hydroxyproline dehydrogenase subunit alpha: LC55x_4763; D-hydroxyproline dehydrogenase subunit gamma: LC55x_4764.
3. 1-Pyrroline-4-hydroxy-2-carboxylate => 2,5-Dioxopentanoate. 1-Pyrroline-4-hydroxy-2-carboxylate + H2O <=> 2,5-Dioxopentanoate + Ammonia (R02280, EC 3.5.4.22). Catalysed by 1-pyrroline-4-hydroxy-2-carboxylate deaminase: LC55x_4762.
4. 2,5-Dioxopentanoate => 2-Oxoglutarate. 2,5-Dioxopentanoate + NADP+ + H2O <=> 2-Oxoglutarate + NADPH + H+ (R00264, EC 1.2.1.26). Catalysed by 2,5-dioxopentanoate dehydrogenase: LC55x_4761.

## Further reactions
  L-Arginine <=> D-Arginine (R00567, EC 5.1.1.10). Catalysed by amino-acid racemase: LC55x_0075.
  L-Alanine <=> D-Alanine (R00401, EC 5.1.1.1). Catalysed by alanine racemase: alr (LC55x_2755).
  D-Alanine => D-Alanyl-D-alanine. ATP + 2 D-Alanine <=> ADP + Orthophosphate + D-Alanyl-D-alanine (R01150, EC 6.3.2.4). Catalysed by D-alanine-D-alanine ligase: ddl (LC55x_4269).
  L-Aspartate <=> D-Aspartate (R00491, EC 5.1.1.13). Catalysed by aspartate racemase: LC55x_1162.
  L-Glutamine <=> D-Glutamine (R00579, EC 5.1.1.10). Catalysed by amino-acid racemase: LC55x_0075.
  D-Glutamate => N-Acetyl-D-glutamate. D-Glutamate + Acetyl-CoA <=> N-Acetyl-D-glutamate + CoA (R13096, EC 2.3.1.-). Catalysed by D-glutamate N-acetyltransferase: LC55x_3641.
  N-Acetyl-D-glutamate <=> N-Acetyl-L-glutamate (R13097, EC 5.1.1.25). Catalysed by L-Ala-D/L-Glu epimerase / N-acetyl-D-glutamate racemase: ykfB (LC55x_4752), LC55x_3638.
  L-Serine <=> D-Serine (R00589, EC 5.1.1.10). Catalysed by amino-acid racemase: LC55x_0075.
  D-Serine <=> Pyruvate. D-Serine <=> Pyruvate + Ammonia (R00221, EC 4.3.1.18). Catalysed by D-serine dehydratase: LC55x_4773.
  L-Ornithine <=> D-Ornithine (R00672, EC 5.1.1.10). Catalysed by amino-acid racemase: LC55x_0075.
  D-Phenylalanine => Phenylpyruvate. D-Phenylalanine + H2O + Quinone <=> Phenylpyruvate + Ammonia + Hydroquinone (R01374, EC 1.4.5.1). Catalysed by D-amino-acid dehydrogenase: LC55x_4780, LC55x_3716.
  L-Cysteine <=> D-Cysteine (R00903, EC 5.1.1.10). Catalysed by amino-acid racemase: LC55x_0075.
  LL-2,6-Diaminoheptanedioate <=> meso-2,6-Diaminoheptanedioate (R02735, EC 5.1.1.7). Catalysed by diaminopimelate epimerase: dapF (LC55x_4688).
  meso-2,6-Diaminoheptanedioate => L-Lysine. meso-2,6-Diaminoheptanedioate <=> L-Lysine + CO2 (R00451, EC 4.1.1.20). Catalysed by bifunctional diaminopimelate decarboxylase / aspartate kinase: LC55x_1438.
  L-Lysine <=> D-Lysine (R00460, EC 5.1.1.10). Catalysed by amino-acid racemase: LC55x_0075.

## Modules complete in this genome
  Hydroxyproline degradation, trans-4-hydroxy-L-proline => 2-oxoglutarate (M00948)
